L-arginine biosynthesis in Hydrotalea sandarakina

Class: Amino-acid biosynthesis. Proteins placed by automatic annotation (unreviewed entries).

Sub-pathway: N(2)-acetyl-L-ornithine from L-glutamate
Step 2 of 4: acetylglutamate kinase (EC 2.7.2.8). Genes: argB (LX80_02529, A0A2W7RPS9)
  N-acetyl-L-glutamate + ATP = N-acetyl-L-glutamyl 5-phosphate + ADP [RHEA:14629]
Step 3 of 4: N-acetyl-gamma-glutamyl-phosphate reductase (EC 1.2.1.38). Genes: argC (LX80_02532, A0A2W7RHZ6)
  N-acetyl-L-glutamate 5-semialdehyde + phosphate + NADP(+) = N-acetyl-L-glutamyl 5-phosphate + NADPH + H(+) [RHEA:21588]

Sub-pathway: carbamoyl phosphate from bicarbonate
Step 1 of 1: carbamoyl-phosphate synthase (glutamine-hydrolyzing) (EC 6.3.5.5). Genes: carA (LX80_02690, A0A2W7T9Y3)
  hydrogencarbonate + L-glutamine + 2 ATP + H2O = carbamoyl phosphate + L-glutamate + 2 ADP + phosphate + 2 H(+) [RHEA:18633]
  L-glutamine + H2O = L-glutamate + NH4(+) [RHEA:15889]

Sub-pathway: L-arginine from L-ornithine and carbamoyl phosphate
Step 3 of 3: argininosuccinate lyase (EC 4.3.2.1). Genes: LX80_02527 (A0A2W7RHY0)
  2-(N(omega)-L-arginino)succinate = fumarate + L-arginine [RHEA:24020]

Not placed at a step:
Member: N-succinylornithine carbamoyltransferase (EC 2.1.3.11). Genes: argF' (LX80_02530, A0A2W7RJS2)
  N(2)-succinyl-L-ornithine + carbamoyl phosphate = N(2)-succinyl-L-citrulline + phosphate + H(+) [RHEA:25884]
Other members. Genes: LX80_02533 (A0A2W7RJE1)
